# Pantothenate and CoA biosynthesis - Micromonospora cathayae
KEGG pathway mcay00770
Organism: Micromonospora cathayae (Prokaryotes > Bacteria > Actinomycetota > Micromonospora)
The steps and any description are KEGG's general ones. This genome's genes are matched to them by orthology.
Only part of this genome's gene assignments is listed here.
Class: Metabolism > Metabolism of cofactors and vitamins

## Pantothenate biosynthesis, 2-oxoisovalerate/spermine => pantothenate (module M00913, partly present)
1. 3-Methyl-2-oxobutanoic acid => 2-Dehydropantoate. 5,10-Methylenetetrahydrofolate + 3-Methyl-2-oxobutanoic acid + H2O <=> Tetrahydrofolate + 2-Dehydropantoate (R01226, EC 2.1.2.11). Catalysed by 3-methyl-2-oxobutanoate hydroxymethyltransferase: panB (PVK37_29290).
2. 2-Dehydropantoate <=> (R)-Pantoate. Reaction R02472.
3. New starting compound: Spermine => 3-Aminopropanal. Reaction R09076.
4. 3-Aminopropanal => beta-Alanine. 3-Aminopropanal + NAD+ + H2O <=> beta-Alanine + NADH + H+ (R00904, EC 1.2.1.3). Catalysed by aldehyde dehydrogenase (NAD+): PVK37_10540.
5. (R)-Pantoate + beta-Alanine => Pantothenate. ATP + (R)-Pantoate + beta-Alanine <=> AMP + Diphosphate + Pantothenate (R02473, EC 6.3.2.1). Catalysed by pantoate--beta-alanine ligase: panC (PVK37_04360).

## Further reactions
* Pantetheine 4'-phosphate <=> Dephospho-CoA. ATP + Pantetheine 4'-phosphate <=> Diphosphate + Dephospho-CoA (R03035, EC 2.7.7.3). Catalysed by pantetheine-phosphate adenylyltransferase: coaD (PVK37_13890).
* Dephospho-CoA => CoA. ATP + Dephospho-CoA <=> ADP + CoA (R00130, EC 2.7.1.24). Catalysed by dephospho-CoA kinase: coaE (PVK37_27970).
* CoA + Apo-[acyl-carrier protein] => Acyl-carrier protein + Adenosine 3',5'-bisphosphate. CoA + Apo-[acyl-carrier protein] <=> Adenosine 3',5'-bisphosphate + Acyl-carrier protein (R01625, EC 2.7.8.-). Catalysed by 4'-phosphopantetheinyl transferase: PVK37_21285.
* Pyruvate => (S)-2-Acetolactate. (S)-2-Acetolactate + CO2 <=> 2 Pyruvate (R00226, EC 2.2.1.6). Catalysed by acetolactate synthase I/III small subunit: ilvN (PVK37_13605).
* (S)-2-Acetolactate => (R)-2,3-Dihydroxy-3-methylbutanoate. (R)-2,3-Dihydroxy-3-methylbutanoate + NADP+ <=> (S)-2-Acetolactate + NADPH + H+ (R04439, EC 1.1.1.86). Catalysed by ketol-acid reductoisomerase: ilvC (PVK37_13610).
* (R)-2,3-Dihydroxy-3-methylbutanoate => 3-Methyl-2-oxobutanoic acid. (R)-2,3-Dihydroxy-3-methylbutanoate <=> 3-Methyl-2-oxobutanoic acid + H2O (R04441, EC 4.2.1.9). Catalysed by dihydroxy-acid dehydratase: ilvD (PVK37_13590).

## Modules complete in this genome
* Valine/isoleucine biosynthesis, pyruvate => valine / 2-oxobutanoate => isoleucine (M00019)
* Pantothenate biosynthesis, valine/L-aspartate => pantothenate (M00119)
* Coenzyme A biosynthesis, pantothenate => CoA (M00120)
